Glyoxylate and dicarboxylate metabolism in unclassified Erysipelotrichaceae (metagenomic species pangenome msp_0231)
Subsystem of Gut microbiome atlas model msp_0231, a genome-scale metabolic model of unclassified Erysipelotrichaceae (metagenomic species pangenome msp_0231). It holds 10 reactions.
The model file names no subsystems; reactions are grouped by the subsystem or pathway that their identifiers have in BiGG, VMH, KEGG or MetaCyc, so a group may be only a fragment of its pathway.

- 4-Hydroxy-2-oxoglutarate => Pyruvate + Glyoxalate in the cytosol. 4-Hydroxy-2-oxoglutarate glyoxylate-lyase (EC 4.1.3.16, 4.1.1.3, 4.1.2.14), no gene assigned.
- NADPH + Glyoxalate + H+ => NADP + Glycolate in the cytosol. Glycolate:NADP+ oxidoreductase (EC 1.1.1.79, 1.1.1.26), no gene assigned.
- O2 + Glycolate => H2O2 + Glyoxalate in the cytosol. (S)-2-Hydroxy-acid:oxygen 2-oxidoreductase (EC 1.1.3.15), no gene assigned.
- NADH + Glyoxalate + H+ => NAD + Glycolate in the cytosol. Glycolate:NAD+ oxidoreductase (EC 1.1.1.26, 1.1.1.29), no gene assigned.
- NAD + Glycine + Tetrahydrofolate <=> NADH + CO2 + NH3 + 5-10-Methylenetetrahydrofolate in the cytosol. glycine synthase (EC 2.1.2.10), no gene assigned.
- H2O + 2-Phosphoglycolate => Phosphate + H+ + Glycolate in the cytosol. 2-Phosphoglycolate phosphohydrolase (EC 3.1.3.18), no gene assigned.
- NADH + H+ + Tartronate semialdehyde => NAD + Glycerate in the cytosol. (R)-Glycerate:NAD+ oxidoreductase (EC 1.1.1.60), no gene assigned.
- NADPH + H+ + Tartronate semialdehyde => NADP + Glycerate in the cytosol. (R)-Glycerate:NADP+ oxidoreductase (EC 1.1.1.60), no gene assigned.
- NAD + 1,2-Ethanediol <=> NADH + H+ + Glycolaldehyde in the cytosol. Glycol:NAD+ oxidoreductase (EC 1.1.1.77), no gene assigned.
- 2-Oxoglutarate + L-Glutamine + 2 H+ + 2 Reducedferredoxin => 2 L-Glutamate + 2 Oxidizedferredoxin in the cytosol. L-Glutamate:ferredoxin oxidoreductase (transaminating) (EC 1.4.7.1), no gene assigned.